Protein biosynthesis > ribosome biogenesis > small ribosomal subunit (SSU) > SSU processome > pre-40S ribosomal subunit nuclear assembly > assembly factor (UTP7)
Oryza alta, MapMan bin assignment (PLAZA 5.0)

Identifier: 17.1.3.2.1.10
Parent bin: Protein biosynthesis > ribosome biogenesis > small ribosomal subunit (SSU) > SSU processome > pre-40S ribosomal subunit nuclear assembly

Genes assigned to this bin (2):
- GWHGAZTO040911
- GWHGAZTO053551
